Lipoate biosynthesis in Jeotgalicoccus saudimassiliensis 13MG44

Genome GCF_000756715.1 (Bacilli); 1 of 3 orthologous groups present.

- LplA, Lipoate-protein ligase A (COG0095; EC 6.3.1.20): RZ44_RS05545 (WP_035809359.1, 341 aa), RZ44_RS05840 (WP_035809457.1, 330 aa), RZ44_RS09060 (WP_052108944.1, 271 aa), RZ44_RS10790 (WP_035811304.1, 340 aa)
Not found in this genome: LipA (COG0320), LipB (COG0321)
